AGORA2 Klebsiella sp OBRC7: Citric acid cycle
Organism: Klebsiella sp OBRC7
24 reactions and 38 genes.
Reactions are grouped by the subsystem they have in other AGORA2 strains.

reaction | equation | compartment | EC | gene rule | PMID
aconitase (half-reaction A, Citrate hydro-lyase) | Citrate ⇌ cis-Aconitate + H2O | cytoplasm | 4.2.1.3 | HMPREF1144_RS26725 or HMPREF1144_RS04195 or (HMPREF1144_RS17460 and unknown gene) | -
aconitase (half-reaction B, Isocitrate hydro-lyase) | cis-Aconitate + H2O ⇌ Isocitrate | cytoplasm | 4.2.1.3 | HMPREF1144_RS26725 or HMPREF1144_RS04195 or (HMPREF1144_RS17460 and unknown gene) | -
isocitrate dehydrogenase NAD irreversible | Isocitrate + NAD+ → 2-Oxoglutarate + CO2 + NADH | cytoplasm | - | - | -
isocitrate dehydrogenase (NADP) | Isocitrate + NADP+ ⇌ 2-Oxoglutarate + CO2 + NADPH | cytoplasm | 1.1.1.42 | - | -
2-oxoglutarate dehydrogenase | 2-Oxoglutarate + H+ + Thiamine diphosphate → 3-Carboxy-1-hydroxypropyl-ThPP + CO2 | cytoplasm | 1.2.4.2 | HMPREF1144_RS01485 | -
3-Carboxy-1-hydroxypropyl-ThPP:lipoamide | 3-Carboxy-1-hydroxypropyl-ThPP + lipoamide ⇌ S-Succinyldihydrolipoamide + Thiamine diphosphate | cytoplasm | 1.2.4.2 | HMPREF1144_RS01485 | -
Isocitrate lyase | Isocitrate → glyoxylate + Succinate | cytoplasm | 4.1.3.1 | HMPREF1144_RS02195 | -
succinate dehydrogenase | FAD + Succinate ⇌ FADH2 + Fumarate | cytoplasm | 1.3.5.2 | HMPREF1144_RS01465 or HMPREF1144_RS01470 or ((HMPREF1144_RS04560 or HMPREF1144_RS01475 or HMPREF1144_RS20890) and (HMPREF1144_RS01480 or HMPREF1144_RS20885) and unknown gene) or HMPREF1144_RS20875 or HMPREF1144_RS28150 or HMPREF1144_RS20880 | -
fumarate reductase | Fumarate + Menaquinol 8 → Menaquinone 8 + Succinate | cytoplasm | 1.3.99.1 | HMPREF1144_RS01475 or HMPREF1144_RS04560 or HMPREF1144_RS20890 or (HMPREF1144_RS01470 and unknown gene and HMPREF1144_RS20875 and HMPREF1144_RS20880 and HMPREF1144_RS28150 and HMPREF1144_RS01465) or ((HMPREF1144_RS04560 or HMPREF1144_RS01475 or HMPREF1144_RS20890) and (HMPREF1144_RS01480 or HMPREF1144_RS20885)) | -
Malate dehydrogenase (menaquinone 8 as acceptor) | L-malate + Menaquinone 8 → Menaquinol 8 + Oxaloacetate | cytoplasm | 1.1.5.4 | HMPREF1144_RS28185 or HMPREF1144_RS22345 | -
Malate Dehydrogenase | L-malate + NAD+ ⇌ H+ + NADH + Oxaloacetate | cytoplasm | 1.1.1.299, 1.1.1.37 | HMPREF1144_RS05640 or HMPREF1144_RS04025 | -
Oxaloacetate synthase, reversible | Citrate + CoA + H+ ⇌ Acetyl-CoA + H2O + Oxaloacetate | cytoplasm | 2.3.3.1, 2.3.3.3, 4.1.3.7 | HMPREF1144_RS25530 or HMPREF1144_RS01460 | -
phosphoenolpyruvate carboxykinase | ATP + Oxaloacetate → ADP + CO2 + Phosphoenolpyruvate | cytoplasm | 4.1.1.49 | HMPREF1144_RS05330 or HMPREF1144_RS29115 | -
succinate dehydrogenase (irreversible) | Ubiquinone-8 + Succinate → Fumarate + Ubiquinol-8 | cytoplasm | 1.3.5.2 | HMPREF1144_RS20890 or HMPREF1144_RS04560 or HMPREF1144_RS01475 or (HMPREF1144_RS28150 and HMPREF1144_RS01465 and HMPREF1144_RS20880 and HMPREF1144_RS20875 and HMPREF1144_RS01470 and unknown gene) or ((HMPREF1144_RS01480 or HMPREF1144_RS20885) and (HMPREF1144_RS01475 or HMPREF1144_RS04560 or HMPREF1144_RS20890)) | -
fumarate reductase | 2-Demethylmenaquinol 8 + Fumarate → 2-Demethylmenaquinone 8 + Succinate | cytoplasm | 1.3.99.1 | HMPREF1144_RS20890 or HMPREF1144_RS04560 or HMPREF1144_RS01475 or (HMPREF1144_RS01470 and unknown gene and HMPREF1144_RS20880 and HMPREF1144_RS20875 and HMPREF1144_RS01465 and HMPREF1144_RS28150) or ((HMPREF1144_RS01480 or HMPREF1144_RS20885) and (HMPREF1144_RS20890 or HMPREF1144_RS01475 or HMPREF1144_RS04560)) | -
succinyl-CoA synthetase (ADP-forming) | ATP + CoA + Succinate ⇌ ADP + phosphate + Succinyl-CoA | cytoplasm | 6.2.1.5 | HMPREF1144_RS01495 and HMPREF1144_RS01500 | -
succinyl-CoA:enzyme N6-(dihydrolipoyl)lysine S-succinyltransferase, irreversible | dihydrolipoamide + Succinyl-CoA → S-Succinyldihydrolipoamide + CoA | cytoplasm | - | HMPREF1144_RS01490 | -
fumarate reductase | Fumarate + Ubiquinol-8 → Ubiquinone-8 + Succinate | cytoplasm | 1.3.99.1 | - | -
Fumarase | Fumarate + H2O ⇌ L-malate | cytoplasm | 4.2.1.2 | HMPREF1144_RS01520 or HMPREF1144_RS27985 or HMPREF1144_RS28140 or HMPREF1144_RS27990 | -
(S)-Malate:FAD oxidoreductase, irreversible | FAD + L-malate → FADH2 + Oxaloacetate | cytoplasm | - | HMPREF1144_RS22345 or HMPREF1144_RS28185 | -
Malate dehydrogenase (ubiquinone 8 as acceptor) | L-malate + Ubiquinone-8 → Oxaloacetate + Ubiquinol-8 | cytoplasm | 1.1.5.4 | HMPREF1144_RS28185 or HMPREF1144_RS22345 | -
malic enzyme (NAD) | L-malate + NAD+ → CO2 + NADH + Pyruvate | cytoplasm | 1.1.1.38 | HMPREF1144_RS04845 or HMPREF1144_RS06335 | -
Citrate Lyase | Citrate → Acetate + Oxaloacetate | cytoplasm | 4.1.3.6 | HMPREF1144_RS04220 or HMPREF1144_RS26285 or HMPREF1144_RS26290 or HMPREF1144_RS04215 or HMPREF1144_RS26280 or HMPREF1144_RS04225 | -
succinate dehyrdogenase | FADH2 + Ubiquinone-8 ⇌ FAD + Ubiquinol-8 | cytoplasm | 1.3.99.1 | ((HMPREF1144_RS01475 or HMPREF1144_RS04560 or HMPREF1144_RS20890) and (HMPREF1144_RS20885 or HMPREF1144_RS01480)) or HMPREF1144_RS01465 or HMPREF1144_RS01470 | -

Genes: HMPREF1144_RS01485, HMPREF1144_RS26725, HMPREF1144_RS04195, HMPREF1144_RS17460, HMPREF1144_RS04220, HMPREF1144_RS26285, HMPREF1144_RS26290, HMPREF1144_RS04215, HMPREF1144_RS26280, HMPREF1144_RS04225, HMPREF1144_RS01475, HMPREF1144_RS04560, HMPREF1144_RS20890, HMPREF1144_RS01470, HMPREF1144_RS20875, HMPREF1144_RS20880, HMPREF1144_RS28150, HMPREF1144_RS01465, HMPREF1144_RS01480, HMPREF1144_RS20885, HMPREF1144_RS01520, HMPREF1144_RS27985, HMPREF1144_RS28140, HMPREF1144_RS27990, HMPREF1144_RS02195, HMPREF1144_RS22345, HMPREF1144_RS28185, HMPREF1144_RS05640, HMPREF1144_RS04025, HMPREF1144_RS04845, HMPREF1144_RS06335, HMPREF1144_RS25530, HMPREF1144_RS01460, HMPREF1144_RS05330, HMPREF1144_RS29115, HMPREF1144_RS01495, HMPREF1144_RS01500, HMPREF1144_RS01490